Target: ENPP1
Organism: Homo sapiens
Evidence: text mining, prediction, high-throughput screens or automatic expansion of pathway diagrams; not curated as such by hand
Identifier: P22413
Protein name: Ectonucleotide pyrophosphatase/phosphodiesterase family member 1

Text-mined or predicted regulation:
- Transcription factors without a cited paper, each regulates transcription of ENPP1: CEBPA, CTCF, E2F1, E2F4, FOXA1, FOXP1, GATA3, HNF4A, RUNX1, SOX2, TAL1, TFAP2C [PAZAR, DoRothEA confidence D]